L-leucine biosynthesis in Halomonas icarae

Class: Amino-acid biosynthesis. Proteins placed by automatic annotation (unreviewed entries).

Sub-pathway: L-leucine from 3-methyl-2-oxobutanoate
Step 1 of 4: 2-isopropylmalate synthase (EC 2.3.3.13). Genes: leuA (GRB80_08150, A0A7X4VYZ6)
  3-methyl-2-oxobutanoate + acetyl-CoA + H2O = (2S)-2-isopropylmalate + CoA + H(+) [RHEA:21524]
Step 2 of 4: 3-isopropylmalate dehydratase (EC 4.2.1.33). Genes: leuC (GRB80_02035, A0A7X4VWK1), leuD (GRB80_02040, A0A7X4VWS7)
  (2R,3S)-3-isopropylmalate = (2S)-2-isopropylmalate [RHEA:32287]
Step 3 of 4: 3-isopropylmalate dehydrogenase (EC 1.1.1.85). Genes: leuB (GRB80_02045, A0A7X4VWU1)
  (2R,3S)-3-isopropylmalate + NAD(+) = 4-methyl-2-oxopentanoate + CO2 + NADH [RHEA:32271]
Step 4 of 4: branched-chain-amino-acid transaminase (EC 2.6.1.42). Genes: GRB80_15410 (A0A7X5AN89)
  L-leucine + 2-oxoglutarate = 4-methyl-2-oxopentanoate + L-glutamate [RHEA:18321]
  L-valine + 2-oxoglutarate = 3-methyl-2-oxobutanoate + L-glutamate [RHEA:24813]
  L-isoleucine + 2-oxoglutarate = (S)-3-methyl-2-oxopentanoate + L-glutamate [RHEA:24801]
Step 4 of 4: branched-chain-amino-acid transaminase (EC 2.6.1.42). Genes: ilvE (GRB80_03930, A0A7X4VX84)
  L-isoleucine + 2-oxoglutarate = (S)-3-methyl-2-oxopentanoate + L-glutamate [RHEA:24801]
  L-leucine + 2-oxoglutarate = 4-methyl-2-oxopentanoate + L-glutamate [RHEA:18321]
  L-valine + 2-oxoglutarate = 3-methyl-2-oxobutanoate + L-glutamate [RHEA:24813]
